Roseitalea-porphyridii (paromita98/RECONSTRUCTION-OF-GENOME-SCALE-METABOLIC-MODEL): alkane biosynthesis II
Organism: Roseitalea porphyridii
33 reactions.

- ATP + CoA + Butyrate → PPi + H+ + AMP + Butyryl-CoA in the cytosol. Butanoate:CoA ligase (AMP-forming) (EC 6.2.1.3), no gene assigned.
- ATP + CoA + Palmitate → PPi + H+ + AMP + Palmitoyl-CoA in the cytosol. Palmitate:CoA ligase (AMP-forming) (EC 6.2.1.3), no gene assigned.
- ATP + CoA + fa1 → PPi + AMP + fa1coa in the cytosol. FACOAL140(ISO) (EC 6.2.1.3), no gene assigned.
- ATP + CoA + fa4 → PPi + AMP + fa4coa in the cytosol. FACOAL150(anteiso) (EC 6.2.1.3), no gene assigned.
- ATP + CoA + fa3 → PPi + AMP + fa3coa in the cytosol. FACOAL150(ISO) (EC 6.2.1.3), no gene assigned.
- ATP + CoA + fa6 → PPi + AMP + fa6coa in the cytosol. FACOAL160(ISO) (EC 6.2.1.3), no gene assigned.
- ATP + CoA + fa12 → PPi + AMP + fa12coa in the cytosol. FACOAL170(anteiso) (EC 6.2.1.3), no gene assigned.
- ATP + CoA + fa11 → PPi + AMP + fa11coa in the cytosol. FACOAL170(ISO) (EC 6.2.1.3), no gene assigned.
- ATP + CoA + Myristic acid → PPi + H+ + AMP + Myristoyl-CoA in the cytosol. acyl-coenzyme A ligase (EC 6.2.1.3), no gene assigned.
- ATP [cytosol] + CoA [cytosol] + H+ [extracellular space] + Decanoate [extracellular space] → PPi [cytosol] + 2 H+ [cytosol] + AMP [cytosol] + Decanoyl-CoA [cytosol]. fatty-acid-CoA ligase (decanoate transport via vectoral Co-A coupling) (EC 6.2.1.3), no gene assigned.
- ATP [cytosol] + CoA [cytosol] + H+ [extracellular space] + ddca [extracellular space] → PPi [cytosol] + 2 H+ [cytosol] + AMP [cytosol] + Lauroyl-CoA [cytosol]. fatty-acid-CoA ligase (dodecanoate transport via vectoral Co-A coupling) (EC 6.2.1.3), no gene assigned.
- ATP [cytosol] + CoA [cytosol] + H+ [extracellular space] + Myristic acid [extracellular space] → PPi [cytosol] + 2 H+ [cytosol] + AMP [cytosol] + Myristoyl-CoA [cytosol]. fatty-acid-CoA ligase (tetradecanoate transport via vectoral Co-A coupling) (EC 6.2.1.3), no gene assigned.
- ATP [cytosol] + CoA [cytosol] + H+ [extracellular space] + tetradecenoate [extracellular space] → PPi [cytosol] + H+ [cytosol] + AMP [cytosol] + Tetradecenoyl-CoA [cytosol]. fatty-acid-CoA ligase (tetradecenoate transport via vectoral Co-A coupling) (EC 6.2.1.3), no gene assigned.
- ATP [cytosol] + CoA [cytosol] + H+ [extracellular space] + Palmitate [extracellular space] → PPi [cytosol] + 2 H+ [cytosol] + AMP [cytosol] + Palmitoyl-CoA [cytosol]. fatty-acid-CoA ligase (hexadecanoate transport via vectoral Co-A coupling) (EC 6.2.1.3), no gene assigned.
- ATP [cytosol] + CoA [cytosol] + H+ [extracellular space] + hexadecenoate [extracellular space] → PPi [cytosol] + H+ [cytosol] + AMP [cytosol] + Hexadecenoyl-CoA [cytosol]. fatty-acid-CoA ligase (hexadecenoate transport via vectoral Co-A coupling) (EC 6.2.1.3), no gene assigned.
- ATP [cytosol] + CoA [cytosol] + H+ [extracellular space] + ocdca [extracellular space] → PPi [cytosol] + 2 H+ [cytosol] + AMP [cytosol] + strcoa [cytosol]. fatty-acid-CoA ligase (octadecanoate transport via vectoral Co-A coupling) (EC 6.2.1.3), no gene assigned.
- ATP [cytosol] + CoA [cytosol] + H+ [extracellular space] + octadecenoate [extracellular space] → PPi [cytosol] + H+ [cytosol] + AMP [cytosol] + Octadecenoyl-CoA [cytosol]. fatty-acid-CoA ligase (octadecenoate transport via vectoral Co-A coupling) (EC 6.2.1.3), no gene assigned.
- ATP [cytosol] + CoA [cytosol] + H+ [extracellular space] + Hexanoate [extracellular space] → PPi [cytosol] + 2 H+ [cytosol] + AMP [cytosol] + Hexanoyl-CoA [cytosol]. fatty-acid-CoA ligase (hexanoate transport via vectoral Co-A coupling) (EC 6.2.1.3), no gene assigned.
- ATP [cytosol] + CoA [cytosol] + H+ [extracellular space] + octanoate [extracellular space] → PPi [cytosol] + 2 H+ [cytosol] + AMP [cytosol] + Octanoyl-CoA [cytosol]. fatty-acid-CoA ligase (octanoate transport via vectoral Co-A coupling) (EC 6.2.1.3), no gene assigned.
- ATP + CoA + octanoate → PPi + H+ + AMP + Octanoyl-CoA in the cytosol. octanoyl-CoA ligase (EC 6.2.1.3), no gene assigned.
- ATP + CoA + octadecynoate → PPi + AMP + Octadecynoyl-CoA in the cytosol. fatty-acid--CoA ligase (octadecynoate) (EC 6.2.1.3), no gene assigned.
- ATP + CoA + ocdca → PPi + H+ + AMP + strcoa in the cytosol. acyl-coenzyme A ligase (EC 6.2.1.3), no gene assigned.
- ATP + CoA + ddca → PPi + H+ + AMP + Lauroyl-CoA in the cytosol. acyl-coenzyme A ligase (EC 6.2.1.3), no gene assigned.
- ATP + CoA + Decanoate → PPi + H+ + AMP + Decanoyl-CoA in the cytosol. fatty-acid--CoA ligase (decanoate), peroxisomal (EC 6.2.1.3), no gene assigned.
- ATP + CoA + Fatty acid (Iso-C16:1) ⇌ PPi + H+ + AMP + Iso-C16:1 CoA in the cytosol. fatty-acid--CoA ligase (Iso-C16:1) (EC 6.2.1.3), no gene assigned.
- ATP + CoA + Fatty acid (Anteiso-C17:1) ⇌ PPi + H+ + AMP + Anteiso-C17:1 CoA in the cytosol. fatty-acid--CoA ligase (anteiso-C17:1) (EC 6.2.1.3), no gene assigned.
- ATP + CoA + Fatty acid (Iso-C17:1) ⇌ PPi + H+ + AMP + Iso-C17:1 CoA in the cytosol. fatty-acid--CoA ligase (Iso-C17:1) (EC 6.2.1.3), no gene assigned.
- ATP + CoA + fa1 → PPi + AMP + Iso-C14:0 CoA in the cytosol. fatty-acid--CoA ligase (Iso-C14:0) (EC 6.2.1.3), no gene assigned.
- ATP + CoA + fa4 → PPi + AMP + Anteiso-C15:0 CoA in the cytosol. fatty-acid--CoA ligase (anteiso-C15:0) (EC 6.2.1.3), no gene assigned.
- ATP + CoA + fa3 → PPi + AMP + Iso-C15:0 CoA in the cytosol. fatty-acid--CoA ligase (Iso-C15:0) (EC 6.2.1.3), no gene assigned.
- ATP + CoA + fa6 → PPi + AMP + Iso-C16:0 CoA in the cytosol. fatty-acid--CoA ligase (Iso-C16:0) (EC 6.2.1.3), no gene assigned.
- ATP + CoA + fa11 → PPi + AMP + Iso-C17:0 CoA in the cytosol. fatty-acid--CoA ligase (Iso-C17:0) (EC 6.2.1.3), no gene assigned.
- ATP + CoA + Oleate → PPi + H+ + AMP + cis-octadec-9-enoyl-coa in the cytosol. acyl coa transferase (c18:1(c9)) (EC 6.2.1.3), no gene assigned.